Organism: Desulfosalsimonas propionicica. Proteins placed by automatic annotation (unreviewed entries).

Sub-pathway: 1-deoxy-D-xylulose 5-phosphate from D-glyceraldehyde 3-phosphate and pyruvate
Step 1 of 1: 1-deoxy-D-xylulose-5-phosphate synthase (EC 2.2.1.7). Genes: dxs (HNR65_000975, A0A7W0C7P8)
  D-glyceraldehyde 3-phosphate + pyruvate + H(+) = 1-deoxy-D-xylulose 5-phosphate + CO2 [RHEA:12605]

Pathway: 1-deoxy-D-xylulose 5-phosphate biosynthesis (metabolic intermediate biosynthesis) in Desulfosalsimonas propionicica.
